Organism: Sporisorium scitamineum. Proteins placed by automatic annotation (unreviewed entries).

Sub-pathway: L-alpha-aminoadipate from 2-oxoglutarate
Step 1 of 5: homocitrate synthase (EC 2.3.3.14). Genes: SSCI67930.1 (A0A0F7SC08)
  acetyl-CoA + 2-oxoglutarate + H2O = (2R)-homocitrate + CoA + H(+) [RHEA:12929]
Step 3 of 5: homoaconitate hydratase (EC 4.2.1.36). Genes: SSCI43400.1 (A0A0F7SB63)
  (2R,3S)-homoisocitrate = cis-homoaconitate + H2O [RHEA:15485]

Sub-pathway: L-lysine from L-alpha-aminoadipate (fungal route)
Step 1 of 3: L-aminoadipate-semialdehyde dehydrogenase (EC 1.2.1.31); L-2-aminoadipate reductase (EC 1.2.1.95). Genes: SSCI60730.1 (A0A0F7S6W4)
  (S)-2-amino-6-oxohexanoate + NADP(+) + H2O = L-2-aminoadipate + NADPH + 2 H(+) [RHEA:12304]
  (S)-2-amino-6-oxohexanoate + AMP + diphosphate + NADP(+) = L-2-aminoadipate + NADPH + ATP + H(+) [RHEA:46936]
  (S)-2-amino-6-oxohexanoate + NAD(+) + H2O = L-2-aminoadipate + NADH + 2 H(+) [RHEA:12308]
Step 3 of 3: saccharopine dehydrogenase (NAD(+), L-lysine-forming) (EC 1.5.1.7). Genes: SSCI70200.1 (A0A0F7S3N2)
  L-saccharopine + NAD(+) + H2O = L-lysine + 2-oxoglutarate + NADH + H(+) [RHEA:12440]

Pathway: L-lysine biosynthesis via AAA pathway (amino-acid biosynthesis) in Sporisorium scitamineum.
